Nucleotide Salvage Pathway in synthetic bacterium JCVI-Syn3A
Subsystem of Syn3A_updated (Luthey-Schulten-Lab/Minimal_Cell_4DWCM), a genome-scale metabolic model of synthetic bacterium JCVI-Syn3A. It holds 32 reactions and 15 genes.
The model file names no subsystems; reactions are grouped by the subsystem or pathway that their identifiers have in BiGG, VMH, KEGG or MetaCyc, so a group may be only a fragment of its pathway.

1. Purine-nucleoside phosphorylase (Adenosine), EC 2.4.2.1
   Adenosine + Phosphate <=> Adenine + D-ribose 1-phosphate  (cytosol)
   Genes: MMSYN1_0747

2. Adenine phosphoribosyltransferase, EC 2.4.2.7, 2.4.2.8
   Adenine + 5-Phospho-alpha-D-ribose 1-diphosphate => AMP + Diphosphate  (cytosol)
   Genes: MMSYN1_0413

3. Purine-nucleoside phosphorylase (Deoxyadenosine), EC 2.4.2.1
   Deoxyadenosine + Phosphate <=> 2-Deoxy-D-ribose 1-phosphate + Adenine  (cytosol)
   Genes: MMSYN1_0747

4. Purine-nucleoside phosphorylase (Deoxyguanosine), EC 2.4.2.1, 2.4.2.4
   Deoxyguanosine + Phosphate <=> 2-Deoxy-D-ribose 1-phosphate + Guanine  (cytosol)
   Genes: MMSYN1_0747

5. Guanine phosphoribosyltransferase, EC 2.4.2.22, 2.4.2.7, 2.4.2.8
   Guanine + 5-Phospho-alpha-D-ribose 1-diphosphate => GMP + Diphosphate  (cytosol)
   Genes: MMSYN1_0216

6. Guanylate kinase (GMP:ATP), EC 2.7.4.8
   ATP + GMP <=> ADP + GDP  (cytosol)
   Genes: MMSYN1_0203

7. 5'-nucleotidase (GMP), EC 3.1.3.5
   GMP + H2O => Guanosine + Phosphate  (cytosol)

8. Purine-nucleoside phosphorylase (Guanosine), EC 2.4.2.1, 2.4.2.15
   Guanosine + Phosphate <=> Guanine + D-ribose 1-phosphate  (cytosol)
   Genes: MMSYN1_0747

9. Purine-nucleoside phosphorylase (Inosine), EC 2.4.2.1, 2.4.2.15
   Phosphate + Uridine <=> Uracil + D-ribose 1-phosphate  (cytosol)
   Genes: MMSYN1_0747

10. Uracil phosphoribosyltransferase, EC 2.4.2.9
   5-Phospho-alpha-D-ribose 1-diphosphate + Uracil => Diphosphate + UMP  (cytosol)
   Genes: MMSYN1_0798

11. UMP kinase, EC 2.7.4.14, 2.7.4.22, 2.7.4.4
   ATP + UMP <=> ADP + UDP  (cytosol)
   Genes: MMSYN1_0537

12. Adenylate kinase, EC 2.7.4.3
   AMP + ATP <=> 2 ADP  (cytosol)
   Genes: MMSYN1_0651

13. Ribonucleoside-diphosphate reductase (ADP), EC 1.17.4.1
   ADP + Reduced thioredoxin => DADP + H2O + Oxidized thioredoxin  (cytosol)
   Genes: MMSYN1_0771 and MMSYN1_0772 and MMSYN1_0773

14. Deoxyadenylate kinase, EC 2.7.4.11, 2.7.4.13, 2.7.4.3
   ATP + DAMP <=> ADP + DADP  (cytosol)
   Genes: MMSYN1_0651

15. Ribonucleoside-diphosphate reductase (GDP), EC 1.17.4.1
   GDP + Reduced thioredoxin => DGDP + H2O + Oxidized thioredoxin  (cytosol)
   Genes: MMSYN1_0771 and MMSYN1_0772 and MMSYN1_0773

16. Deoxyguanylate kinase (dGMP:ATP), EC 2.7.4.12, 2.7.4.13, 2.7.4.8
   ATP + DGMP <=> ADP + DGDP  (cytosol)
   Genes: MMSYN1_0203

17. RE2954
   DGDP + H+ + Phosphoenolpyruvate => DGTP + Pyruvate  (cytosol)
   Genes: MMSYN1_0221

18. Pyruvate kinase(3), EC 2.7.1.40
   GDP + H+ + Phosphoenolpyruvate => GTP + Pyruvate  (cytosol)
   Genes: MMSYN1_0221

19. Pyruvate kinase(2), EC 2.7.1.40
   H+ + Phosphoenolpyruvate + UDP => Pyruvate + UTP  (cytosol)
   Genes: MMSYN1_0221

20. Ribonucleoside-diphosphate reductase (UDP), EC 1.17.4.1
   Reduced thioredoxin + UDP => DUDP + H2O + Oxidized thioredoxin  (cytosol)
   Genes: MMSYN1_0771 and MMSYN1_0772 and MMSYN1_0773

21. Cytidylate kinase (CMP), EC 2.7.4.14, 2.7.4.25
   ATP + CMP <=> ADP + CDP  (cytosol)
   Genes: MMSYN1_0347

22. Pyruvate kinase(4), EC 2.7.1.40
   CDP + H+ + Phosphoenolpyruvate => CTP + Pyruvate  (cytosol)
   Genes: MMSYN1_0221

23. Ribonucleoside-diphosphate reductase (CDP), EC 1.17.4.1
   CDP + Reduced thioredoxin => DCDP + H2O + Oxidized thioredoxin  (cytosol)
   Genes: MMSYN1_0771 and MMSYN1_0772 and MMSYN1_0773

24. Cytidylate kinase (dCMP), EC 2.7.4.13, 2.7.4.14, 2.7.4.25
   ATP + DCMP <=> ADP + DCDP  (cytosol)
   Genes: MMSYN1_0347

25. DUTP diphosphatase, EC 3.6.1.-, 3.6.1.23, 3.6.1.9
   DUTP + H2O => DUMP + H+ + Diphosphate  (cytosol)
   Genes: MMSYN1_0447

26. 5'-nucleotidase (dUMP), EC 3.1.3.5, 3.1.3.89
   DUMP + H2O => Deoxyuridine + Phosphate  (cytosol)

27. Deoxyuridine kinase (ATP:Deoxyuridine), EC 2.7.1.145, 2.7.1.21
   ATP + Deoxyuridine => ADP + DUMP + H+  (cytosol)
   Genes: MMSYN1_0140

28. 5'-nucleotidase (dGMP), EC 3.1.3.5, 3.1.3.89
   DGMP + H2O => Deoxyguanosine + Phosphate  (cytosol)

29. 5'-nucleotidase (dAMP), EC 3.1.3.5, 3.1.3.89
   DAMP + H2O => Deoxyadenosine + Phosphate  (cytosol)

30. Nicotinate-nucleotide adenylyltransferase, EC 2.7.7.1, 2.7.7.18
   ATP + H+ + Nicotinate D-ribonucleotide => Deamino-NAD+ + Diphosphate  (cytosol)
   Genes: MMSYN1_0380

31. Thymidine kinase (ATP:thymidine), EC 2.7.1.145, 2.7.1.21
   ATP + Thymidine => ADP + DTMP + H+  (cytosol)
   Genes: MMSYN1_0140

32. 5'-nucleotidase (dTMP), EC 3.1.3.35, 3.1.3.5, 3.1.3.89
   DTMP + H2O => Phosphate + Thymidine  (cytosol)